Pathway: Glycosaminoglycan biosynthesis - chondroitin sulfate / dermatan sulfate - Merops nubicus (carmine bee-eater)
KEGG pathway mnb00532
Organism: Merops nubicus (carmine bee-eater) (Eukaryotes > Animals > Birds > other Telluraves)
Genes are placed on KEGG's reference pathway by orthology. The organism may not use every step.
Class: Metabolism > Glycan biosynthesis and metabolism

## Glycosaminoglycan biosynthesis, chondroitin sulfate backbone (module M00058, complete in this genome)
1) (Gal)2 (GlcA)1 (Xyl)1 (Ser)1 => (Gal)2 (GalNAc)1 (GlcA)1 (Xyl)1 (Ser)1. UDP-N-acetyl-D-galactosamine + G00157 <=> UDP + G00158 (R05929, EC 2.4.1.174). Catalysed by chondroitin sulfate N-acetylgalactosaminyltransferase 1/2: CSGALNACT2 (103773081), CSGALNACT1 (103782130).
2) (Gal)2 (GalNAc)1 (GlcA)1 (Xyl)1 (Ser)1 => (Gal)2 (GalNAc)1 (GlcA)2 (Xyl)1 (Ser)1. UDP-D-glucuronate + G00158 <=> UDP + G00159 (R05931, EC 2.4.1.226). Catalysed by chondroitin polymerizing factor: CHPF (103769545); chondroitin polymerizing factor 2: 103780463; chondroitin sulfate synthase: 103767955, CHSY1 (103779236).
3) (Gal)2 (GalNAc)1 (GlcA)2 (Xyl)1 (Ser)1 => (Gal)2 (GalNAc)2 (GlcA)2 (Xyl)1 (Ser)1. UDP-N-acetyl-D-galactosamine + G00159 <=> UDP + G00160 (R05932, EC 2.4.1.175). Catalysed by chondroitin polymerizing factor: CHPF; chondroitin sulfate synthase: 103767955, CHSY1.

## Glycosaminoglycan biosynthesis, linkage tetrasaccharide (module M00057, partly present)
1) [Protein]-L-serine => (Xyl)1 (Ser)1. UDP-D-xylose + [Protein]-L-serine <=> UDP + G00154 (R05925, EC 2.4.2.26). Catalysed by protein xylosyltransferase: XYLT2 (103782277).
2) (Xyl)1 (Ser)1 => (Gal)1 (Xyl)1 (Ser)1. UDP-D-galactose + G00154 <=> UDP + G00155 (R05926, EC 2.4.1.133). Catalysed by xylosylprotein 4-beta-galactosyltransferase: B4GALT7 (103774522).
3) (Gal)1 (Xyl)1 (Ser)1 => (Gal)2 (Xyl)1 (Ser)1. UDP-D-galactose + G00155 <=> UDP + G00156 (R05927, EC 2.4.1.134). Catalysed by galactosylxylosylprotein 3-beta-galactosyltransferase: B3GALT6 (103779504).
4) (Gal)2 (Xyl)1 (Ser)1 => (Gal)2 (GlcA)1 (Xyl)1 (Ser)1. Reaction R05928. No gene is listed for this step.

## Further reactions
* Chondroitin <=> Dermatan (R04104, EC 5.1.3.19). Catalysed by chondroitin-glucuronate 5-epimerase: DSE (103779045), DSEL (103779234).

## Other genes on the map
* CHST11 (103781387): carbohydrate sulfotransferase 11 [K01017; EC 2.8.2.5]
* CHST12 (103776917): carbohydrate sulfotransferase 12 [K04742; EC 2.8.2.5]
* 103778202: carbohydrate sulfotransferase 11-like [K07779; EC 2.8.2.5]
* CHST3 (103777389): LOW QUALITY PROTEIN: carbohydrate sulfotransferase 3 [K01020; EC 2.8.2.17]
* CHST15 (103770195): carbohydrate sulfotransferase 15 [K08106; EC 2.8.2.33]
* UST (103781107): uronyl 2-sulfotransferase [K03193; EC 2.8.2.-]
* CHST14 (103781330): carbohydrate sulfotransferase 14 [K08105; EC 2.8.2.35]

## Modules complete in this genome
* Glycosaminoglycan biosynthesis, chondroitin sulfate backbone (M00058)
